Clusters of the STRING functional association network
Organism: Mesocricetus auratus
Each line gives the genes, then the name.

Arhgap25, Pld5, Aoah, Arhgap24, Dmrtb1 -> Mixed, incl. PLD-like domain, and GDSL lipase/esterase
Tradd, Nod1, Gm36210, Ripk1, Tab3, Traf2, Tollip, Traf5, Cyld, Irak1, Tnfrsf1a, Sharpin, Zranb1, Nod2, Traf6, Otud7a, Map3k14, Pdzrn3, Ikbke, Ikbkg, Ripk3, Ripk2, Tab2, Tank, Peli1, Map3k10, Peli2, Irak4, Peli3, Rbck1, Map3k7, Ripk4, Optn, Rnf31, Birc2, Mlkl, Traf1, Irak3, Spata2, Map3k20, Traf3, Tab1 -> Mixed, incl. TNFR1-induced NFkappaB signaling pathway, and IRAK1 recruits IKK complex
Clcnkb, C1ql2, Mxra8, Rnf148, Wwc3, Clcn4, Clcn5, Ica1, Sgsm3, LOC106021732, Dpy19l4, Tmem132d, Fam131b, Carmil2, Shroom2, Mxra7, C1qtnf1, LOC101840601, Vwa7, Slc45a4, Usp29, Tmem132c, Rnf13, Ica1l, Rnf167, C1qtnf6, Clcn3, Rnf130, Slc12a3, Opa3, Rnf128, Dusp28, Sgsm2, Clcnka, Gpr153, Clcn6, Slc9a8, Ptprn, Znf703, Tmem9b, Wwc2, Sgsm1, ENSMAUP00000023880, Bsnd, Slc45a1, Lrrc3, Clcn7, Ostm1, Glt1d1 -> Mixed, incl. Chloride channel, core, and PA domain
Clcnkb, C1ql2, Mxra8, Rnf148, Wwc3, Clcn4, Clcn5, Sgsm3, LOC106021732, Dpy19l4, Fam131b, Carmil2, Shroom2, Mxra7, C1qtnf1, LOC101840601, Vwa7, Slc45a4, Usp29, Rnf13, Rnf167, C1qtnf6, Clcn3, Rnf130, Slc12a3, Rnf128, Dusp28, Clcnka, Gpr153, Clcn6, Slc9a8, Znf703, Tmem9b, Wwc2, ENSMAUP00000023880, Bsnd, Slc45a1, Lrrc3, Clcn7, Ostm1 -> Mixed, incl. Chloride channel, core, and PA domain
Tradd, Nod1, Gm36210, Ripk1, Tab3, Traf2, Traf5, Cyld, Tnfrsf1a, Sharpin, Zranb1, Nod2, Traf6, Otud7a, Map3k14, Pdzrn3, Ikbke, Ikbkg, Ripk2, Tab2, Tank, Map3k10, Rbck1, Map3k7, Ripk4, Optn, Rnf31, Birc2, Traf1, Spata2, Map3k20, Traf3, Tab1 -> TNFR1-induced NFkappaB signaling pathway, and Zinc finger, TRAF-type
Clcnkb, Rnf148, Wwc3, Clcn4, Clcn5, LOC106021732, Fam131b, Shroom2, Usp29, Rnf13, Rnf167, Clcn3, Rnf130, Slc12a3, Rnf128, Clcnka, Gpr153, Clcn6, Wwc2, ENSMAUP00000023880, Bsnd, Clcn7, Ostm1 -> Mixed, incl. Chloride channel, core, and PA domain
Clcnkb, Wwc3, Clcn4, Clcn5, Shroom2, Clcn3, Slc12a3, Clcnka, Gpr153, Wwc2, ENSMAUP00000023880, Bsnd, Clcn7, Ostm1 -> Mixed, incl. Chloride channel, core, and WWC, C2 domain
Wwc3, Clcn4, Shroom2, Wwc2, ENSMAUP00000023880, Clcn7, Ostm1 -> Mixed, incl. WWC, C2 domain, and Transepithelial chloride transport
Clcnkb, Clcn5, Clcn3, Slc12a3, Clcnka, Gpr153, Bsnd -> Chloride channel, core, and G protein-coupled receptor 153/162
Tradd, Ripk1, Tab3, Traf2, Traf5, Cyld, Tnfrsf1a, Sharpin, Traf6, Map3k14, Ikbke, Ikbkg, Tab2, Tank, Rbck1, Map3k7, Rnf31, Birc2, Traf1, Spata2, Map3k20, Traf3, Tab1 -> TNFR1-induced NFkappaB signaling pathway, and TRAF-type zinc finger
Tradd, Ripk1, Tab3, Traf2, Traf5, Tnfrsf1a, Traf6, Map3k14, Ikbke, Ikbkg, Tab2, Tank, Map3k7, Birc2, Traf1, Map3k20, Traf3, Tab1 -> Mixed, incl. IRAK2 mediated activation of TAK1 complex, and TNF receptor-associated factor TRAF, metazoa
Rnf148, LOC106021732, Usp29, Rnf13, Rnf167, Rnf128 -> Mixed, incl. ZNRF4 /RNF13/RNF167, PA domain, and N-terminal of ubiquitin carboxyl-terminal hydrolase 37
Tradd, Ripk1, Tab3, Traf2, Tnfrsf1a, Traf6, Ikbkg, Tab2, Map3k7, Birc2, Traf1, Tab1 -> Mixed, incl. IRAK2 mediated activation of TAK1 complex, and Tumor necrosis factor receptor superfamily complex
C1ql2, Mxra8, Sgsm3, Dpy19l4, Mxra7, Vwa7, Znf703, Tmem9b, Slc45a1, Lrrc3 -> Mixed, incl. NocA-like zinc-finger protein 1, and TMEM9/TMEM9B
Dpy19l4, Vwa7, Tmem9b, Slc45a1, Lrrc3 -> Mixed, incl. TMEM9/TMEM9B, and Dpy-19/Dpy-19-like
Tradd, Ripk1, Traf2, Tnfrsf1a, Birc2, Traf1 -> Mixed, incl. Tumor necrosis factor receptor superfamily complex, and Ripoptosome assembly
Ica1, Ica1l, Opa3, Sgsm2, Ptprn, Sgsm1 -> Islet cell autoantigen 1/Ica1-like, and Small G protein signalling modulator 1/2, PH domain
Tmem156, Prrg3, Mpped2, Fam114a1, Synpo2, Nr2f6, Cacfd1, Rnf182, Plekhm2, Mamdc2, Rcc1l, Ociad2, Mpped1, Ociad1, Nrip3, Tbc1d30, Fam163a, Smim14, Tafa1, CUNH18orf32, CUNH1orf35, LOC101843704, Tafa5, Gsx2 -> Mostly uncharacterized, incl. Calcineurin-like phosphoesterase, and OCIA domain-containing protein 1/2
Tmem156, Mpped2, Fam114a1, Synpo2, Nr2f6, Rnf182, Plekhm2, Rcc1l, Ociad2, Mpped1, Ociad1, Nrip3, Tbc1d30, Smim14, CUNH18orf32, LOC101843704, Gsx2 -> Mixed, incl. Calcineurin-like phosphoesterase, and OCIA domain-containing protein 1/2
Mpped2, Nr2f6, Rnf182, Mpped1, Gsx2 -> Calcineurin-like phosphoesterase, and GS homeobox 1/2
Tmem156, Fam114a1, Synpo2, Rcc1l, Ociad2, Ociad1, Smim14, CUNH18orf32 -> Mixed, incl. OCIA domain-containing protein 1/2, and Protein of unknown function DUF719
Prrg3, Cacfd1, Mamdc2, Fam163a, Tafa1, CUNH1orf35, Tafa5 -> Mixed, incl. Chemokine-like protein TAFA, and FAM163 family
Alg14, Dpagt1, Pigh, Mpdu1, Pyurf, Pigy, Pigm, Pgap3, Alg11, Dolk, Dpm2, Hhat, Dolpp1, Baiap2l1, Pigt, LOC101824701, Pigb, Pigp, Alg10b, Pigz, Pigu, Pigk, Alg8, Pigg, LOC106023040, Pglyrp2, Pgap2, Tm2d2, Pigx, Slc35a2, LOC101843117, Pign, Tm2d1, Pigf, Enpp5, Pigq, Pgap1, Pigo, Alg6, Baiap2l2, Alg3, Alg9, Piga, Pigc, Pigv, Dpm3, Pigl, Gpaa1, Pigs, Mogs, Pigw, Alg12 -> GPI anchor biosynthetic process, and Oligosaccharide-lipid intermediate biosynthetic process
Pigh, Mpdu1, Pyurf, Pigy, Pgap3, Hhat, Pigt, Pigb, Pigp, Pigz, Pigu, Pigk, Pigg, Pglyrp2, Pgap2, Tm2d2, Slc35a2, Pign, Tm2d1, Pigf, Enpp5, Pigq, Pgap1, Pigo, Piga, Pigc, Pigv, Pigl, Gpaa1, Pigs, Mogs, Pigw -> GPI anchor biosynthetic process, and TM2 domain
Pigh, Pyurf, Pigy, Pigt, Pigb, Pigp, Pigu, Pigk, Pigg, Pglyrp2, Tm2d2, Pign, Tm2d1, Pigf, Enpp5, Pigq, Pgap1, Pigo, Piga, Pigc, Pigv, Pigl, Gpaa1, Pigs, Pigw -> Glycosylphosphatidylinositol (GPI)-anchor biosynthesis
Pigt, Pigb, Pigu, Pigk, Pigg, Pglyrp2, Pign, Pigf, Pgap1, Pigo, Pigv, Gpaa1, Pigs -> Attachment of GPI anchor to uPAR, and Mannose-ethanolamine phosphotransferase activity
Pigt, Pigu, Pigk, Gpaa1, Pigs -> GPI-anchor transamidase complex
Pigb, Pigg, Pign, Pigf, Pigv -> Mannose-ethanolamine phosphotransferase activity, and alpha-1,6-mannosyltransferase activity
Pigh, Pyurf, Pigy, Pigp, Tm2d2, Tm2d1, Pigq, Piga, Pigc, Pigl, Pigw -> glycosylphosphatidylinositol-N-acetylglucosaminyltransferase (GPI-GnT) complex, and TM2 domain
Traf6, Ikbkg, Tab2, Map3k7, Tab1 -> IRAK2 mediated activation of TAK1 complex
Pigh, Pigy, Pigp, Piga, Pigc -> glycosylphosphatidylinositol-N-acetylglucosaminyltransferase (GPI-GnT) complex
Alg14, Dpagt1, Pigm, Alg11, Dolk, Dpm2, Dolpp1, Baiap2l1, LOC101824701, Alg10b, Alg8, LOC106023040, Pigx, LOC101843117, Alg6, Baiap2l2, Alg3, Alg9, Dpm3, Alg12 -> Mixed, incl. Oligosaccharide-lipid intermediate biosynthetic process, and Synthesis of dolichyl-phosphate mannose
Alg14, Dpagt1, Alg11, Dolk, Dpm2, Dolpp1, LOC101824701, LOC101843117 -> Mixed, incl. N-acetylglucosaminyldiphosphodolichol N-acetylglucosaminyltransferase activity, and Synthesis of dolichyl-phosphate mannose
Baiap2l1, Alg8, LOC106023040, Alg6, Alg3, Alg12 -> Mixed, incl. Glycosyl transferase, ALG6/ALG8, and alpha-1,6-mannosyltransferase activity
Spatc1l, Rgsl1, Spem1, Tex43, Spata45, Tex35 -> Mixed, incl. Speriolin N terminus, and Spermatid maturation protein 1
Mlec, Spcs1, Emc10, Cage1, Tram2, Ssr1, LOC101835487, CUNH1orf43, Dad1, Tlcd1, Emc4, Sec61a1, Stk39, LOC101838775, Emc6, Emc8, Wdr83os, St7, CUNH16orf74, Hm13, Emilin2, Ost4, ENSMAUP00000009455, Spcs3, Sec62, Stt3b, Spcs2, Emc2, Tmem258, Ssr3, Krtcap2, Magt1, Sec61g, Nomo1, Tmco1, Ssr4, Emc9, Ncln, Stt3a, Mmgt1, Tram1l1, Ostc, Rpn2, Sec11a, Oxsr1, Tusc3, Ddost, Rab5if, Tmem147, Sec11c, Sec61b, Ssr2, Sec63, Emc7, Tram1, Ccdc47, Emc1, Emc3, Rpn1 -> Endoplasmic reticulum protein-containing complex, and Cotranslational protein targeting to membrane
Mlec, Spcs1, Cage1, Ssr1, LOC101835487, Dad1, Sec61a1, Stk39, LOC101838775, Wdr83os, Hm13, Ost4, ENSMAUP00000009455, Spcs3, Sec62, Stt3b, Spcs2, Tmem258, Ssr3, Krtcap2, Magt1, Sec61g, Nomo1, Tmco1, Ssr4, Ncln, Stt3a, Tram1l1, Ostc, Rpn2, Sec11a, Oxsr1, Tusc3, Ddost, Rab5if, Tmem147, Sec11c, Sec61b, Ssr2, Sec63, Tram1, Ccdc47, Rpn1 -> Oligosaccharyltransferase complex, and Protein targeting to ER
Mlec, Spcs1, Cage1, Ssr1, LOC101835487, Dad1, Sec61a1, Stk39, LOC101838775, Ost4, ENSMAUP00000009455, Spcs3, Sec62, Stt3b, Spcs2, Tmem258, Ssr3, Krtcap2, Magt1, Sec61g, Ssr4, Stt3a, Ostc, Rpn2, Sec11a, Oxsr1, Tusc3, Ddost, Sec11c, Sec61b, Ssr2, Sec63, Rpn1 -> Oligosaccharyltransferase complex, and Signal peptidase complex
Mlec, Cage1, Ssr1, Dad1, Sec61a1, Stk39, Ost4, ENSMAUP00000009455, Sec62, Stt3b, Tmem258, Ssr3, Krtcap2, Magt1, Sec61g, Ssr4, Stt3a, Ostc, Rpn2, Oxsr1, Tusc3, Ddost, Sec61b, Ssr2, Sec63, Rpn1 -> Oligosaccharyltransferase complex, and Translocon complex
Mlec, Cage1, Ssr1, Dad1, Ost4, ENSMAUP00000009455, Stt3b, Tmem258, Ssr3, Krtcap2, Magt1, Ssr4, Stt3a, Ostc, Rpn2, Tusc3, Ddost, Ssr2, Rpn1 -> Oligosaccharyltransferase complex, and Translocon-associated protein, delta subunit precursor (TRAP-delta)
